Organism: Triticum dicoccoides
Source: MapMan bin assignment (PLAZA 5.0)

Large subunit (3):
- LOC119314760 (3-isopropylmalate dehydratase large subunit, chloroplastic-like)
- LOC119322119 (3-isopropylmalate dehydratase large subunit, chloroplastic-like)
- TRIDC2BG023590

Small subunit (2):
- TRIDC6BG044510
- TRIDC6AG037630

MapMan bin: Amino acid metabolism > biosynthesis > pyruvate family > pyruvate-derived amino acids > leucine > isopropylmalate isomerase heterodimer
Identifier: 4.1.3.2.5.2
Parent bin: Amino acid metabolism > biosynthesis > pyruvate family > pyruvate-derived amino acids > leucine
Child terms with annotated genes: Amino acid metabolism > biosynthesis > pyruvate family > pyruvate-derived amino acids > leucine > isopropylmalate isomerase heterodimer > large subunit (3); Amino acid metabolism > biosynthesis > pyruvate family > pyruvate-derived amino acids > leucine > isopropylmalate isomerase heterodimer > small subunit (2)
